# Bacterial secretion system - Stenotrophomonas geniculata
KEGG pathway sgen03070
Organism: Stenotrophomonas geniculata (Prokaryotes > Bacteria > other Gammaproteobacteria > Stenotrophomonas)
Genes are placed on KEGG's reference pathway by orthology. The organism may not use every step.
Class: Environmental Information Processing > Membrane transport

Gram-negative bacteria secrete a wide range of proteins whose functions include biogenesis of organelles, such as pilli and flagella, nutrient acquisition, virulence, and efflux of drugs and other toxins. Six distinct secretion systems have been shown to mediate protein export through the inner and outer membranes of Gram-negative bacteria. These pathways are highly conserved throughout the Gram-negative bacterial species. In Gram-positive bacteria, secreted proteins are commonly translocated across the single membrane by the Sec pathway or the two-arginine (Tat) pathway.

Genes:
  RKE57_06280: TolC family protein [K12340]
  RKE57_17430: TolC family outer membrane protein [K12340]
  RKE57_05135: HlyD family type I secretion periplasmic adaptor subunit [K11003]
  RKE57_05130: type I secretion system permease/ATPase [K11004]
  gspD (RKE57_02615): type II secretion system secretin GspD [K02453]
  gspD (RKE57_11780): type II secretion system secretin GspD [K02453]
  RKE57_11740: hypothetical protein [K02452]
  RKE57_02570: type II secretion system F family protein [K02455]
  gspF (RKE57_11770): type II secretion system inner membrane protein GspF [K02455]
  gspG (RKE57_02575): type II secretion system major pseudopilin GspG [K02456]
  gspG (RKE57_11800): type II secretion system major pseudopilin GspG [K02456]
  RKE57_02580: GspH/FimT family pseudopilin [K02457]
  gspH (RKE57_11745): type II secretion system minor pseudopilin GspH [K02457]
  RKE57_02585: prepilin-type N-terminal cleavage/methylation domain-containing protein [K02458]
  gspI (RKE57_11750): type II secretion system minor pseudopilin GspI [K02458]
  RKE57_02590: type II secretion system protein J [K02459]
  RKE57_11755: prepilin-type N-terminal cleavage/methylation domain-containing protein [K02459]
  RKE57_02595: general secretion pathway protein GspK [K02460]
  gspK (RKE57_11795): type II secretion system minor pseudopilin GspK [K02460]
  RKE57_02600: PilN domain-containing protein [K02461]
  gspL (RKE57_11790): type II secretion system protein GspL [K02461]
  gspM (RKE57_02605): type II secretion system protein GspM [K02462]
  gspM (RKE57_11785): type II secretion system protein GspM [K02462]
  gspE (RKE57_02565): type II secretion system ATPase GspE [K02454; EC 7.4.2.8]
  gspE (RKE57_11775): type II secretion system ATPase GspE [K02454; EC 7.4.2.8]
  RKE57_20790: GspE/PulE family protein [K02454; EC 7.4.2.8]
  secD (RKE57_08655): protein translocase subunit SecD [K03072]
  secF (RKE57_08660): protein translocase subunit SecF [K03074]
  secE (RKE57_03585): preprotein translocase subunit SecE [K03073]
  secG (RKE57_14815): preprotein translocase subunit SecG [K03075]
  secY (RKE57_03750): preprotein translocase subunit SecY [K03076]
  yajC (RKE57_08650): preprotein translocase subunit YajC [K03210]
  yidC (RKE57_21150): membrane protein insertase YidC [K03217]
  secA (RKE57_02970): preprotein translocase subunit SecA [K03070; EC 7.4.2.8]
  ftsY (RKE57_08295): signal recognition particle-docking protein FtsY [K03110]
  secB (RKE57_00470): protein-export chaperone SecB [K03071]
  ffh (RKE57_05730): signal recognition particle protein [K03106; EC 3.6.5.4]
  tatA (RKE57_20815): Sec-independent protein translocase subunit TatA [K03116]
  tatB (RKE57_20810): Sec-independent protein translocase protein TatB [K03117]
  tatC (RKE57_20805): twin-arginine translocase subunit TatC [K03118]
  RKE57_13030: TrbC/VirB2 family protein [K03197]
  RKE57_13025: VirB3 family type IV secretion system protein [K03198]
  RKE57_13050: TrbG/VirB9 family P-type conjugative transfer protein [K03204]
  RKE57_13010: type IV secretion system protein [K03201]
  RKE57_13055: VirB8/TrbF family protein [K03203]
  RKE57_13045: TrbI/VirB10 family protein [K03195]
  RKE57_13020: VirB4 family type IV secretion/conjugal transfer ATPase [K03199; EC 7.4.2.8]
  virB11 (RKE57_13040): P-type DNA transfer ATPase VirB11 [K03196; EC 7.4.2.8]
  RKE57_13065: type IV secretory system conjugative DNA transfer family protein [K03205; EC 7.4.2.8]
